Organism: Acinetobacter marinus. Proteins placed by automatic annotation (unreviewed entries).

Member: phosphoenolpyruvate carboxykinase (GTP) (EC 4.1.1.32). Genes: pckG (SAMN05421749_10641, A0A1G6M1T9)
  oxaloacetate + GTP = phosphoenolpyruvate + GDP + CO2 [RHEA:10388]
Member: pyruvate, water dikinase (EC 2.7.9.2). Genes: SAMN05421749_101403 (A0A1G6GTG5)
  pyruvate + ATP + H2O = phosphoenolpyruvate + AMP + phosphate + 2 H(+) [RHEA:11364]
Member: glucose-6-phosphate isomerase (EC 5.3.1.9). Genes: pgi (SAMN05421749_104265, A0A1G6L2L6)
  alpha-D-glucose 6-phosphate = beta-D-fructose 6-phosphate [RHEA:11816]
Member: triose-phosphate isomerase (EC 5.3.1.1). Genes: tpiA (SAMN05421749_102221, A0A1G6HIW6)
  D-glyceraldehyde 3-phosphate = dihydroxyacetone phosphate [RHEA:18585]

Pathway: gluconeogenesis (carbohydrate biosynthesis) in Acinetobacter marinus.
